# Base excision repair - Spiroplasma floricola
KEGG pathway sfz03410
Organism: Spiroplasma floricola (Prokaryotes > Bacteria > Mycoplasmatota > Spiroplasma)
Derived from the reference map by orthology, which does not show that the pathway is active here.
Class: Genetic Information Processing > Replication and repair

Base excision repair (BER) is the predominant DNA damage repair pathway for the processing of small base lesions, derived from oxidation and alkylation damages. BER is normally defined as DNA repair initiated by lesion-specific DNA glycosylases and completed by either of the two sub-pathways: short-patch BER where only one nucleotide is replaced and long-patch BER where 2-13 nucleotides are replaced. Each sub-pathway of BER relies on the formation of protein complexes that assemble at the site of the DNA lesion and facilitate repair in a coordinated fashion. This process of complex formation appears to provide an increase in specificity and efficiency to the BER pathway, thereby facilitating the maintenance of genome integrity by preventing the accumulation of highly toxic repair intermediates.

## Genes
ung (SFLOR_v1c00280): uracil-DNA glycosylase [K03648; EC 3.2.2.27]
mutM (SFLOR_v1c09210): formamidopyrimidine-DNA glycosylase [K10563; EC 3.2.2.23, 4.2.99.18]
nfo (SFLOR_v1c05830): deoxyribonuclease IV [K01151; EC 3.1.21.2]
polA (SFLOR_v1c09220): DNA polymerase I [K02335; EC 2.7.7.7]
ligA (SFLOR_v1c01120): NAD-dependent DNA ligase [K01972; EC 6.5.1.2]
